Organism: Litorivicinus lipolyticus. Proteins placed by automatic annotation (unreviewed entries).

Member: 4-hydroxybenzoate polyprenyltransferase (EC 2.5.1.39). Genes: ubiA (GH975_00925, A0A5Q2QB51)
  all-trans-octaprenyl diphosphate + 4-hydroxybenzoate = 4-hydroxy-3-(all-trans-octaprenyl)benzoate + diphosphate [RHEA:27782]
Member: 2-methoxy-6-polyprenyl-1,4-benzoquinol methylase (EC 2.1.1.201); demethylmenaquinone methyltransferase (EC 2.1.1.163). Genes: ubiE (GH975_01545, A0A5Q2QBC2)
  a 2-methoxy-6-(all-trans-polyprenyl)benzene-1,4-diol + S-adenosyl-L-methionine = a 5-methoxy-2-methyl-3-(all-trans-polyprenyl)benzene-1,4-diol + S-adenosyl-L-homocysteine + H(+) [RHEA:28286]
  a 2-demethylmenaquinol + S-adenosyl-L-methionine = a menaquinol + S-adenosyl-L-homocysteine + H(+) [RHEA:42640]
Member: 4-hydroxy-3-polyprenylbenzoate decarboxylase (EC 4.1.1.98). Genes: ubiD (GH975_00215, A0A5Q2Q7V8)
  a 4-hydroxy-3-(all-trans-polyprenyl)benzoate + H(+) = a 2-(all-trans-polyprenyl)phenol + CO2 [RHEA:41680]
Member: 3-demethylubiquinol 3-O-methyltransferase (EC 2.1.1.64); 2-polyprenyl-6-hydroxyphenol methylase (EC 2.1.1.222). Genes: ubiG (GH975_03860, A0A5Q2QBR4), ubiG (GH975_05460, A0A5Q2QCK0)
  a 3-demethylubiquinol + S-adenosyl-L-methionine = a ubiquinol + S-adenosyl-L-homocysteine + H(+) [RHEA:44380]
  a 3-(all-trans-polyprenyl)benzene-1,2-diol + S-adenosyl-L-methionine = a 2-methoxy-6-(all-trans-polyprenyl)phenol + S-adenosyl-L-homocysteine + H(+) [RHEA:31411]
Member: 3-demethoxyubiquinol 3-hydroxylase (EC 1.14.99.60). Genes: coq7 (GH975_11165, A0A5Q2QFE7)
  a 5-methoxy-2-methyl-3-(all-trans-polyprenyl)benzene-1,4-diol + AH2 + O2 = a 3-demethylubiquinol + A + H2O [RHEA:50908]
Other members. Genes: ubiB (GH975_01535, A0A5Q2Q8W9)

Pathway: ubiquinone biosynthesis (cofactor biosynthesis) in Litorivicinus lipolyticus.
